# Protein biosynthesis > organelle machinery > mitochondrial ribosome

Organism: Triticum aestivum
Source: MapMan bin assignment (PLAZA 5.0)

Protein biosynthesis > organelle machinery > mitochondrial ribosome > large ribosomal subunit proteome (136):
- LOC123074781 (50S ribosomal protein L33)
- LOC123132613 (50S ribosomal protein L7/L12)
- LOC123062532 (50S ribosomal protein L17)
- LOC123044989 (50S ribosomal protein L11)
- TraesCS5D03G0192200
- LOC123094577 (50S ribosomal protein L19, chloroplastic)
- LOC123042651 (50S ribosomal protein HLP, mitochondrial)
- TraesCS5B03G0245400
- LOC123188968 (50S ribosomal protein L27)
- LOC123090928 (60S ribosomal protein L6, mitochondrial)
- LOC123044137 (50S ribosomal protein L7/L12)
- LOC123088245 (39S ribosomal protein L47, mitochondrial)
- LOC123092508 (50S ribosomal protein L10, chloroplastic)
- TraesCS3D03G0435300
- LOC123164496 (50S ribosomal protein L10, chloroplastic)
- LOC123067119 (50S ribosomal protein L7/L12)
- LOC123069567 (50S ribosomal protein L18)
- LOC123156903 (50S ribosomal protein L1)
- LOC780603 (60S ribosomal protein L2, mitochondrial)
- LOC123185936 (39S ribosomal protein L22, mitochondrial-like)
- LOC123088438 (60S ribosomal protein L5, mitochondrial)
- LOC123096021 (50S ribosomal protein L7/L12)
- TraesCS4D03G0302500
- LOC123078055 (50S ribosomal protein L18)
- TraesCS3A03G0396300
- LOC123190961 (50S ribosomal protein HLP, mitochondrial)
- LOC123138198 (60S ribosomal protein L6, mitochondrial)
- LOC123104286 (60S ribosomal protein L2, mitochondrial)
- LOC123044615 (uncharacterized LOC123044615)
- LOC123129001 (uncharacterized LOC123129001)
- LOC123088564 (50S ribosomal protein L9)
- TraesCS4A03G0657200
- LOC123062823 (50S ribosomal protein L33)
- LOC123052016 (50S ribosomal protein L7/L12)
- LOC123110257 (50S ribosomal protein HLP, mitochondrial)
- LOC123078983 (50S ribosomal protein L15)
- LOC123182271 (50S ribosomal protein L17)
- LOC123051291 (uncharacterized LOC123051291)
- LOC123168400 (50S ribosomal protein L19, chloroplastic)
- LOC123070581 (50S ribosomal protein L15)
- LOC123183029 (50S ribosomal protein L21, mitochondrial)
- TraesCS5B03G1383700
- LOC123065820 (60S ribosomal protein L5, mitochondrial-like)
- LOC123096300 (50S ribosomal protein L19, chloroplastic)
- LOC123144177 (50S ribosomal protein L7/L12)
- LOC123120284 (50S ribosomal protein L11)
- LOC123145456 (60S ribosomal protein L6, mitochondrial)
- LOC123091011 (50S ribosomal protein L7/L12)
- LOC123058596 (50S ribosomal protein L33)
- LOC123186054 (uncharacterized LOC123186054)
- TraesCS3B03G0481900
- LOC123164605 (50S ribosomal protein L9)
- TraesCS2B03G1427800
- LOC123103884 (uncharacterized LOC123103884)
- LOC123150764 (60S ribosomal protein L5, mitochondrial)
- LOC123087204 (50S ribosomal protein L18)
- LOC123061885 (50S ribosomal protein L15)
- LOC123182988 (50S ribosomal protein L7/L12)
- LOC123069537 (50S ribosomal protein L3-2, mitochondrial)
- LOC123136688 (50S ribosomal protein L7/L12)
- LOC123049305 (50S ribosomal protein L27)
- LOC123123416 (uncharacterized LOC123123416)
- LOC123131924 (50S ribosomal protein L4)
- LOC123041244 (60S ribosomal protein L5, mitochondrial-like)
- LOC123116563 (50S ribosomal protein L10, chloroplastic)
- TraesCS3D03G0844800
- LOC123052489 (54S ribosomal protein L24, mitochondrial)
- LOC123161024 (50S ribosomal protein L19, chloroplastic)
- LOC123147948 (50S ribosomal protein L1)
- LOC123184502 (uncharacterized LOC123184502)
- LOC123070858 (50S ribosomal protein L33)
- TraesCS1B03G1087100
- LOC123063891 (50S ribosomal protein L20)
- LOC123105917 (54S ribosomal protein L19, mitochondrial)
- LOC123146177 (50S ribosomal protein L13)
- TraesCS7B03G1233500
- LOC123102118 (50S ribosomal protein HLP, mitochondrial)
- LOC123141322 (50S ribosomal protein L20)
- LOC123074718 (50S ribosomal protein L20)
- LOC123182621 (50S ribosomal protein L33)
- LOC123187883 (50S ribosomal protein L7/L12)
- LOC123045729 (60S ribosomal protein L5, mitochondrial)
- LOC123135927 (50S ribosomal protein L4)
- LOC123060981 (50S ribosomal protein L18)
- LOC123106718 (60S ribosomal protein L6, mitochondrial)
- LOC123168165 (39S ribosomal protein L47, mitochondrial)
- LOC123112219 (50S ribosomal protein L4-like)
- LOC123065627 (50S ribosomal protein L20)
- TraesCS2D03G0962900
- LOC123139991 (50S ribosomal protein L33)
- LOC123152532 (uncharacterized LOC123152532)
- LOC123119301 (50S ribosomal protein HLP, mitochondrial)
- LOC123086649 (50S ribosomal protein L19, chloroplastic)
- LOC123043415 (uncharacterized LOC123043415)
- LOC123148118 (50S ribosomal protein L19, chloroplastic)
- LOC123148396 (50S ribosomal protein L9)
- LOC123182716 (50S ribosomal protein L20)
- LOC123113909 (uncharacterized LOC123113909)
- LOC123091670 (50S ribosomal protein L24)
- LOC123077999 (50S ribosomal protein L27)
- TraesCS5D03G1191900
- LOC123188656 (50S ribosomal protein L10, chloroplastic)
- LOC780602 (60S ribosomal protein L2, mitochondrial)
- LOC123096597 (50S ribosomal protein L24)
- LOC123087032 (60S ribosomal protein L6, mitochondrial)
- LOC123078023 (50S ribosomal protein L3-2, mitochondrial)
- TraesCS5B03G1385100
- LOC123145181 (50S ribosomal protein L21, mitochondrial)
- LOC123060681 (60S ribosomal protein L5, mitochondrial-like)
- LOC123128349 (60S ribosomal protein L6, mitochondrial)
- LOC123139877 (50S ribosomal protein L13)
- TraesCS7B03G1164100
- LOC123179898 (39S ribosomal protein L22, mitochondrial)
- LOC123086375 (50S ribosomal protein L24)
- LOC123065536 (uncharacterized LOC123065536)
- LOC123067621 (50S ribosomal protein L21, mitochondrial)
- LOC123103973 (50S ribosomal protein L4)
- TraesCS2A03G0460000
- LOC123058533 (50S ribosomal protein L20)
- LOC123071357 (50S ribosomal protein L17)
- TraesCS1B03G1069800
- LOC123045218 (50S ribosomal protein L27)
- LOC123105599 (uncharacterized LOC123105599)
- LOC123124905 (50S ribosomal protein L4)
- LOC123145079 (60S ribosomal protein L2, mitochondrial)
- LOC123097821 (50S ribosomal protein L10, chloroplastic)
- LOC123068710 (39S ribosomal protein L47, mitochondrial)
- LOC123090756 (50S ribosomal protein L18)
- LOC123165779 (uncharacterized LOC123165779)
- TraesCS5B03G1333400
- LOC123152236 (39S ribosomal protein L47, mitochondrial)
- LOC123055114 (50S ribosomal protein HLP, mitochondrial)
- LOC123180983 (50S ribosomal protein L11)
- TraesCS7B03G0636200
- LOC123164118 (60S ribosomal protein L5, mitochondrial)
- LOC123159193 (uncharacterized LOC123159193)

Protein biosynthesis > organelle machinery > mitochondrial ribosome > small ribosomal subunit proteome (114):
LOC123081020, LOC123149343, LOC123060704, LOC123095823, LOC123099727, LOC123077789, TraesCS7A03G0068000, LOC123153812, LOC123055341, LOC123090813, LOC123122989, LOC123047222, LOC123145980, TraesCS7B03G1234000, LOC123128832, LOC123043880, LOC123167728, LOC123080751, TraesCS3A03G1152600, TraesCS7B03G0128200, LOC123069270, TraesCS2D03G0089900, LOC123088411, TraesCS6D03G0311200, LOC123138258,
LOC123099802, LOC123072862, LOC123072342, LOC123187665, LOC123051751, LOC123162042, LOC123063712, LOC123108325, LOC123044186, LOC123136814, LOC123112498, LOC123045431, LOC123116002, LOC123174551, TraesCS3B03G0776000, LOC123047534, LOC123092653, TraesCS7B03G1163700, TraesCS3B03G0921000, LOC123144299, LOC123081021, TraesCSU03G0137900, LOC123102192, LOC123072863, LOC123157284,
TraesCS7D03G1204700, LOC123057658, LOC123167353, LOC123127216, LOC123162638, LOC123174778, TraesCS1B03G0736200, TraesCS6D03G0199800, TraesCS6B03G0666000, LOC123181222, TraesCSU03G0131100, TraesCS5A03G0048700, rp13, LOC123150284, TraesCS7B03G1346700, LOC123054677, LOC123044159, TraesCS6B03G0959400, LOC123068648, LOC123139280, LOC123110359, LOC123064972, LOC123165813, LOC123099885, LOC123055366,
LOC123118990, TraesCS6B03G0508100, TraesCS7D03G1100700, LOC123181911, LOC123165845, TraesCS7A03G0235400, LOC123072544, TraesCS6D03G0500300, LOC123100134, LOC123096777, LOC123078235, TraesCS4B03G0428200, LOC123119381, LOC123106740, LOC123045138, TraesCS6B03G0329900, LOC123043667, LOC123069413, LOC123146397, LOC123064628, LOC123148301, LOC123068351, LOC123083440, TraesCS7B03G1087300, LOC123137271,
LOC123152575, LOC123087150, TraesCS4B03G0649200, LOC123073779, LOC123190434, LOC123138405, LOC123090382, LOC123191153, LOC123100461, LOC123122005, LOC123063713, LOC123104242, LOC123180297, LOC123110377

Protein biosynthesis > organelle machinery > mitochondrial ribosome > mitochondrial ribosome-associated proteins (10):
LOC123110126, LOC123044271, LOC123119137, LOC123053487, LOC123052151, LOC123045635, LOC123071049, LOC123079421, LOC123188009, LOC123062288

Identifier: 17.7.1
Parent bin: Protein biosynthesis > organelle machinery
Child terms with annotated genes: Protein biosynthesis > organelle machinery > mitochondrial ribosome > large ribosomal subunit proteome (136); Protein biosynthesis > organelle machinery > mitochondrial ribosome > small ribosomal subunit proteome (114); Protein biosynthesis > organelle machinery > mitochondrial ribosome > mitochondrial ribosome-associated proteins (10)
